Protein modification > phosphorylation > CMGC protein kinase superfamily > CDK protein kinase families > protein kinase (CDKB)
Zostera marina, MapMan bin assignment (PLAZA 5.0)

Identifier: 18.4.3.1.2
Parent bin: Protein modification > phosphorylation > CMGC protein kinase superfamily > CDK protein kinase families

Genes assigned to this bin (2):
- Zosma01g29950
- Zosma05g19090
